Ethanolamine degradation in Methylibium petroleiphilum PM1

Class: Amine and polyamine degradation. Proteins placed by automatic annotation (unreviewed entries).

Member: ethanolamine ammonia-lyase (EC 4.3.1.7). Genes: eutB (Mpe_A2417, A2SII3), eutC (Mpe_A2418, A2SII4)
  ethanolamine = acetaldehyde + NH4(+) [RHEA:15313]
